498199.7 (emmamglass/ProbioticsAndWomensHealth): Galactose metabolism
Organism: Dietzia cercidiphylli
6 reactions and 16 genes.
The model file names no subsystems; reactions are grouped by the subsystem or pathway that their identifiers have in BiGG, VMH, KEGG or MetaCyc, so a group may be only a fragment of its pathway.
Gene identifiers with a prefix, such as mgro:FZ046_07915, appear to be sequence matches in KEGG and can belong to other species.

- UDP-glucose <-> UDP-galactose in the cytosol. 4-epimerase (EC 5.1.3.2), encoded by mgro:FZ046_07915 or kfv:AS188_12770 or malg:MALG_05076 or chm:B842_04895 or dpc:A6048_04290 or dpc:A6048_14275 or dpc:A6048_02575 or teh:GKE56_08755 or cai:Caci_0994 or diz:CT688_07540.
- D-Galactose 1-phosphate + UDP-glucose <-> UDP-galactose + Glucose-1-phosphate in the cytosol. UDPglucose:alpha-D-galactose-1-phosphate uridylyltransferase (EC 2.7.7.12), encoded by scx:AS200_14820.
- UDP-galactose <-> UDP-D-galacto-1,4-furanose in the cytosol. UDP-D-galactopyranose furanomutase (EC 5.4.99.9), encoded by dpc:A6048_01440.
- Sucrose + H2O <-> D-Fructose + ALPHA-D-GLUCOSE in the cytosol. Sucrose Alpha-Glucohydrolase (EC 3.2.1.10, 3.2.1.20, 3.2.1.26), encoded by dco:SAMEA4475696_1400 or diz:CT688_05370.
- D-Chondrosamine + Protein N-pros-phosphohistidine <-> D-Galactosamine 6-phosphate + Protein histidine in the cytosol. Protein-N(Pai)-Phosphohistidine:D-Galactosamine N(Pai)-Phosphotransferase (EC 2.7.1.69), encoded by ppe:PEPE_0171.
- D-Tagatose 6-phosphate + ATP <-> D-Tagatose 1,6-biphosphate + ADP + H+ in the cytosol. ATP:D-tagatose-6-phosphate 1-phosphotransferase (EC 2.7.1.11, 2.7.1.144, 2.7.1.56), encoded by dpc:A6048_09690.

Genes: mgro:FZ046_07915, kfv:AS188_12770, malg:MALG_05076, chm:B842_04895, dpc:A6048_04290, dpc:A6048_14275, dpc:A6048_02575, teh:GKE56_08755, cai:Caci_0994, diz:CT688_07540, dco:SAMEA4475696_1400, diz:CT688_05370, ppe:PEPE_0171, dpc:A6048_09690, scx:AS200_14820, dpc:A6048_01440